Organism: Lotus japonicus. Proteins placed by automatic annotation (unreviewed entries).

Other members. Genes: I3S7F3, I3T123

Pathway: UMP biosynthesis via salvage pathway (pyrimidine metabolism) in Lotus japonicus.
